Tetrahydrofolate interconversion in Pasteurella testudinis DSM 23072

Class: One-carbon metabolism. Proteins placed by automatic annotation (unreviewed entries).

Member: glycine hydroxymethyltransferase (EC 2.1.2.1). Genes: glyA (SAMN05660772_02384, A0A1W1UUW9)
  (6R)-5,10-methylene-5,6,7,8-tetrahydrofolate + glycine + H2O = (6S)-5,6,7,8-tetrahydrofolate + L-serine [RHEA:15481]
Member: methylenetetrahydrofolate reductase (NADH) (EC 1.5.1.54); methylenetetrahydrofolate reductase [NAD(P)H] (EC 1.5.1.20). Genes: SAMN05660772_02208 (A0A1W1UPY3)
  (6S)-5-methyl-5,6,7,8-tetrahydrofolate + NAD(+) = (6R)-5,10-methylene-5,6,7,8-tetrahydrofolate + NADH + H(+) [RHEA:19821]
Member: methenyltetrahydrofolate cyclohydrolase (EC 3.5.4.9); methylenetetrahydrofolate dehydrogenase (NADP(+)) (EC 1.5.1.5). Genes: folD (SAMN05660772_01550, A0A1W1VBF8)
  (6R)-5,10-methenyltetrahydrofolate + H2O = (6R)-10-formyltetrahydrofolate + H(+) [RHEA:23700]
  (6R)-5,10-methylene-5,6,7,8-tetrahydrofolate + NADP(+) = (6R)-5,10-methenyltetrahydrofolate + NADPH [RHEA:22812]
